Coenzyme metabolism > coenzyme A biosynthesis > pantothenate biosynthesis > ketopantoate hydroxymethyltransferase
Asparagus officinalis, MapMan bin assignment (PLAZA 5.0)

Identifier: 7.4.1.1
Parent bin: Coenzyme metabolism > coenzyme A biosynthesis > pantothenate biosynthesis

Genes assigned to this bin (2):
- evm.TU.AsparagusV1_01.1807.V1.1
- evm.TU.AsparagusV1_09.1536.V1.1
